XMP biosynthesis via de novo pathway in Cupriavidus nantongensis

Class: Purine metabolism. Proteins placed by automatic annotation (unreviewed entries).

Sub-pathway: XMP from IMP
Step 1 of 1: IMP dehydrogenase (EC 1.1.1.205). Genes: guaB (A2G96_13835, A0A142JKX5)
  IMP + NAD(+) + H2O = XMP + NADH + H(+) [RHEA:11708]
